# Or11h4
Organism: Mus musculus (translated from human by orthology)
Evidence: text mining, prediction, high-throughput screens or automatic expansion of pathway diagrams; not curated as such by hand
Identifier: E9Q438

Text-mined or predicted regulation:
Transcription factors without a cited paper, each regulates transcription of Or11h4: Ctcf, E2f1, Fos, Sox2, Stat1 [PAZAR, DoRothEA confidence D]